# Cd27
Organism: Rattus norvegicus (translated from human by orthology)
Evidence: text mining, prediction, high-throughput screens or automatic expansion of pathway diagrams; not curated as such by hand
Identifier: F7FDI3

Text-mined or predicted regulation:
1. Prdm1 induces transcription of Cd27 [ExTRI; PMID 24120360]
2. Transcription factors without a cited paper, each regulates transcription of Cd27: A0A8I5ZMQ8, A6IHU9, Ets1, Fos, Hnf4a [PAZAR, DoRothEA confidence D]